DTTP biosynthesis in Actinobacillus indolicus

Class: Pyrimidine metabolism. Proteins placed by automatic annotation (unreviewed entries).

Member: thymidylate synthase (EC 2.1.1.45). Genes: thyA (EXH44_09050, A0A4P7CLF8)
  dUMP + (6R)-5,10-methylene-5,6,7,8-tetrahydrofolate = 7,8-dihydrofolate + dTMP [RHEA:12104]
